Organism: Zostera marina
Source: MapMan bin assignment (PLAZA 5.0)

Genes assigned to this bin (1):
- Zosma03g30780

MapMan bin: Photosynthesis > photophosphorylation > ATP synthase complex > peripheral CF1 subcomplex > subunit delta
Identifier: 1.1.9.2.4
Parent bin: Photosynthesis > photophosphorylation > ATP synthase complex > peripheral CF1 subcomplex
